A KEGG organism pathway
Organism: Alistipes indistinctus (Prokaryotes > Bacteria > Bacteroidota > Alistipes)
Derived from the reference map by orthology, which does not show that the pathway is active here.

Reactions:
* UDP-glucose <=> UDP-glucuronate. UDP-glucose + H2O + 2 NAD+ <=> UDP-glucuronate + 2 NADH + 2 H+ (R00286, EC 1.1.1.22). Catalysed by UDPglucose 6-dehydrogenase: AI2BBH_07940, AI2BBH_09250.
* D-Xylulose <=> D-Xylulose 5-phosphate. ATP + D-Xylulose <=> ADP + D-Xylulose 5-phosphate (R01639, EC 2.7.1.17). Catalysed by xylulokinase: AI2BBH_15980.
* D-Glucuronate <=> D-Fructuronate (R01482, EC 5.3.1.12). Catalysed by glucuronate isomerase: uxaC (AI2BBH_10710).
* D-Mannonate <=> 2-Dehydro-3-deoxy-D-gluconate. D-Mannonate <=> 2-Dehydro-3-deoxy-D-gluconate + H2O (R05606, EC 4.2.1.8). Catalysed by mannonate dehydratase: uxuA (AI2BBH_15720).
* D-Galacturonate <=> D-Tagaturonate (R01983, EC 5.3.1.12). Catalysed by glucuronate isomerase: uxaC.
* L-Xylulose <=> L-Xylulose 1-phosphate. ATP + L-Xylulose <=> ADP + L-Xylulose 1-phosphate (R01902, EC 2.7.1.5). Catalysed by rhamnulokinase: rhaB (AI2BBH_15760).
* D-Xylose <=> D-Xylulose (R01432, EC 5.3.1.5). Catalysed by xylose isomerase: xylA (AI2BBH_15990).
* 5-Dehydro-4-deoxy-D-glucuronate <=> (4S)-4,6-Dihydroxy-2,5-dioxohexanoate (R04383, EC 5.3.1.17). Catalysed by 4-deoxy-L-threo-5-hexosulose-uronate ketol-isomerase: kduI1 (AI2BBH_05640), kduI2 (AI2BBH_10750).
* 4-Deoxy-L-threo-hex-4-enopyranuronate <=> 5-Dehydro-4-deoxy-D-glucuronate (R13196, EC 4.2.99.25). Catalysed by unsaturated pyranuronate lyase: AI2BBH_05650.
* D-Ribulose 5-phosphate <=> D-Xylulose 5-phosphate (R01529, EC 5.1.3.1). Catalysed by ribulose-phosphate 3-epimerase: AI2BBH_16070.
* D-Arabinose <=> D-Ribulose (R01577, EC 5.3.1.3). Catalysed by L-fucose/D-arabinose isomerase: fucI (AI2BBH_05160).
* D-Ribulose 1-phosphate <=> Glycerone phosphate + Glycolaldehyde (R12696, EC 4.1.2.17). Catalysed by L-fuculose-phosphate aldolase: fucA (AI2BBH_15810).
* L-Arabinose <=> L-Ribulose (R01761, EC 5.3.1.4). Catalysed by L-arabinose isomerase: AI2BBH_15940.
* L-Ribulose 5-phosphate <=> L-Xylulose 5-phosphate (R03244, EC 5.1.3.22). Catalysed by L-ribulose-5-phosphate 3-epimerase: AI2BBH_10650.

Name of this pathway: Pentose and glucuronate interconversions - Alistipes indistinctus
KEGG pathway ait00040
Class: Metabolism > Carbohydrate metabolism
